MapMan bin: Coenzyme metabolism > tetrapyrrol biosynthesis > protoporphyrin IX formation > uroporphyrinogen III decarboxylase
Species: Brassica oleracea
Database: MapMan bin assignment (PLAZA 5.0)
Identifier: 7.12.4.1
Parent bin: Coenzyme metabolism > tetrapyrrol biosynthesis > protoporphyrin IX formation

Genes assigned to this bin (3):
- BolC4t21853H
- BolC4t28337H
- BolC5t33912H
